Multi-process regulation > phosphatidylinositol and inositol phosphate system > degradation
Sorghum bicolor, MapMan bin assignment (PLAZA 5.0)

Identifier: 27.5.2
Parent bin: Multi-process regulation > phosphatidylinositol and inositol phosphate system
Child terms with annotated genes: Multi-process regulation > phosphatidylinositol and inositol phosphate system > degradation > myo-inositol-1-phosphate phosphatase (1); Multi-process regulation > phosphatidylinositol and inositol phosphate system > degradation > inositol-phosphate monophosphatase (IMPL) (1); Multi-process regulation > phosphatidylinositol and inositol phosphate system > degradation > inositol-polyphosphate 1-phosphatase (SAL) (2); Multi-process regulation > phosphatidylinositol and inositol phosphate system > degradation > 5-phosphatase activities (23); Multi-process regulation > phosphatidylinositol and inositol phosphate system > degradation > phosphoinositide 3-phosphatase (PTEN) (1); Multi-process regulation > phosphatidylinositol and inositol phosphate system > degradation > phosphatidylinositol 3-phosphate phosphatase (MTM) (1); Multi-process regulation > phosphatidylinositol and inositol phosphate system > degradation > SAC phosphoinositide phosphatase activities (9); Multi-process regulation > phosphatidylinositol and inositol phosphate system > degradation > phosphatidylinositol phospholipase C (PI-PLC) (6)

Multi-process regulation > phosphatidylinositol and inositol phosphate system > degradation > myo-inositol-1-phosphate phosphatase (1):
LOC8063002

Multi-process regulation > phosphatidylinositol and inositol phosphate system > degradation > inositol-phosphate monophosphatase (IMPL) (1):
LOC8076117

Multi-process regulation > phosphatidylinositol and inositol phosphate system > degradation > inositol-polyphosphate 1-phosphatase (SAL) (2):
LOC8054114, LOC8082771

Multi-process regulation > phosphatidylinositol and inositol phosphate system > degradation > 5-phosphatase activities (23):
- LOC110433884 (type IV inositol polyphosphate 5-phosphatase 9)
- LOC8055287 (type I inositol polyphosphate 5-phosphatase 10)
- LOC8055793 (type IV inositol polyphosphate 5-phosphatase 9)
- LOC8055899 (type I inositol polyphosphate 5-phosphatase 13)
- LOC8056673 (type II inositol polyphosphate 5-phosphatase 15)
- LOC8057194 (type IV inositol polyphosphate 5-phosphatase 7)
- LOC8059184 (type I inositol polyphosphate 5-phosphatase 1)
- LOC8060726 (type I inositol polyphosphate 5-phosphatase 4)
- LOC8061062 (type IV inositol polyphosphate 5-phosphatase 3)
- LOC8062479 (type IV inositol polyphosphate 5-phosphatase 11)
- LOC8063976 (type II inositol polyphosphate 5-phosphatase 15)
- LOC8064897 (type I inositol polyphosphate 5-phosphatase 4)
- LOC8065501 (type I inositol polyphosphate 5-phosphatase 5)
- LOC8066414 (type I inositol polyphosphate 5-phosphatase 5)
- LOC8067340 (type I inositol polyphosphate 5-phosphatase 8)
- LOC8075382 (type IV inositol polyphosphate 5-phosphatase 7)
- LOC8075630 (type IV inositol polyphosphate 5-phosphatase 6)
- LOC8077025 (type I inositol polyphosphate 5-phosphatase 10)
- LOC8081271 (type I inositol polyphosphate 5-phosphatase 4)
- LOC8082153 (type I inositol polyphosphate 5-phosphatase 4)
- LOC8083048 (type I inositol polyphosphate 5-phosphatase 10)
- LOC8084384 (type IV inositol polyphosphate 5-phosphatase 3)
- Sobic.009G211600

Multi-process regulation > phosphatidylinositol and inositol phosphate system > degradation > phosphoinositide 3-phosphatase (PTEN) (1):
LOC8054522

Multi-process regulation > phosphatidylinositol and inositol phosphate system > degradation > phosphatidylinositol 3-phosphate phosphatase (MTM) (1):
- LOC8057826 (phosphatidylinositol-3-phosphatase myotubularin-1)

Multi-process regulation > phosphatidylinositol and inositol phosphate system > degradation > SAC phosphoinositide phosphatase activities (9):
LOC8068534 LOC8065453 LOC8064265 LOC8057670 Sobic.008G039100 LOC8055353 LOC8082694 LOC8081436 Sobic.004G023000

Multi-process regulation > phosphatidylinositol and inositol phosphate system > degradation > phosphatidylinositol phospholipase C (PI-PLC) (6):
LOC8084994, LOC110435591, LOC8083037, LOC8071261, LOC8081437, LOC8072899
